One subsystem of EMBL GEMs Microlunatus soli DSM 21800, a genome-scale metabolic model of Microlunatus soli DSM 21800: 6 reactions and 11 genes.
The model file names no subsystems; reactions are grouped by the subsystem or pathway that their identifiers have in BiGG, VMH, KEGG or MetaCyc, so a group may be only a fragment of its pathway.

1. Alanine racemase, EC 5.1.1.1
   L-Alanine ⇌ D-Alanine  (cytosol)
   Genes: WP_091527032.1

2. L-alanine transaminase, EC 2.6.1.2
   2-Oxoglutarate + L-Alanine ⇌ L-Glutamate + Pyruvate  (cytosol)
   Genes: WP_091521327.1 or WP_091526640.1 or WP_091530878.1

3. Aspartate transaminase, EC 2.6.1.1
   2-Oxoglutarate + L-Aspartate ⇌ L-Glutamate + Oxaloacetate  (cytosol)
   Genes: WP_091525828.1 or WP_091526640.1 or WP_091527136.1 or WP_091530551.1 or WP_091530878.1

4. L-asparaginase, EC 3.5.1.38
   L-Asparagine + H2O → L-Aspartate + Ammonium  (cytosol)
   Genes: WP_091529401.1

5. Asparagine synthase (glutamine-hydrolysing), EC 6.3.5.4
   L-Aspartate + ATP + L-Glutamine + H2O → AMP + L-Asparagine + L-Glutamate + H+ + Diphosphate  (cytosol)
   Genes: WP_091524021.1 or WP_091527370.1

6. L-aspartate oxidase, EC 1.4.3.2
   L-Aspartate + H2O + O2 → Hydrogen peroxide + Ammonium + Oxaloacetate  (cytosol)
   Genes: WP_091522491.1

Subsystem: Alanine and Aspartate Metabolism